A KEGG organism pathway
Organism: Acetobacterium woodii (Prokaryotes > Bacteria > Clostridia > Acetobacterium)
Projected from a reference pathway through KEGG orthologs, so not all of it need apply to this organism.

Genes
  secD (Awo_c21830): protein-export membrane protein SecD [K03072]
  secF (Awo_c21820): protein-export membrane protein SecF [K03074]
  secE (Awo_c10830): preprotein translocase subunit SecE [K03073]
  secY (Awo_c28440): preprotein translocase secY subunit SecY [K03076]
  Awo_c13040: putative membrane protein [K03210]
  Awo_c35620: putative membrane protein insertase, YidC/Oxa1 family [K03217]
  secA (Awo_c28060): protein translocase subunit SecA [K03070; EC 7.4.2.8]
  ftsY (Awo_c21200): signal recognition particle-docking protein FtsY [K03110]
  ffh (Awo_c21180): signal recognition particle GTPase Ffh [K03106; EC 3.6.5.4]

This pathway is Bacterial secretion system - Acetobacterium woodii.
KEGG pathway awo03070
Class: Environmental Information Processing > Membrane transport
